L-methionine biosynthesis via de novo pathway in Corynebacterium timonense

Class: Amino-acid biosynthesis. Proteins placed by automatic annotation (unreviewed entries).

Sub-pathway: L-homoserine from L-aspartate
Step 1 of 3: aspartate kinase (EC 2.7.2.4). Genes: SAMN04488539_2035 (A0A1H1TP66)
  L-aspartate + ATP = 4-phospho-L-aspartate + ADP [RHEA:23776]
Step 2 of 3: aspartate-semialdehyde dehydrogenase (EC 1.2.1.11). Genes: asd (SAMN04488539_2034, A0A1H1TPM9)
  L-aspartate 4-semialdehyde + phosphate + NADP(+) = 4-phospho-L-aspartate + NADPH + H(+) [RHEA:24284]
Step 3 of 3: homoserine dehydrogenase (EC 1.1.1.3). Genes: SAMN04488539_1189 (A0A1H1Q809)
  L-homoserine + NAD(+) = L-aspartate 4-semialdehyde + NADH + H(+) [RHEA:15757]
  L-homoserine + NADP(+) = L-aspartate 4-semialdehyde + NADPH + H(+) [RHEA:15761]

Sub-pathway: O-acetyl-L-homoserine from L-homoserine
Step 1 of 1: homoserine O-acetyltransferase (EC 2.3.1.31). Genes: metXA (SAMN04488539_1695, A0A1H1S9D9)
  L-homoserine + acetyl-CoA = O-acetyl-L-homoserine + CoA [RHEA:13701]

Not placed at a step:
Other members. Genes: SAMN04488539_2180 (A0A1H1UB02)
